Organism: Buttiauxella brennerae ATCC 51605. Proteins placed by automatic annotation (unreviewed entries).

Sub-pathway: L-valine from pyruvate
Step 1 of 4: acetolactate synthase (EC 2.2.1.6). Genes: M975_3935 (A0A1B7IFR4), M975_0519 (A0A1B7IVI4), M975_0518 (A0A1B7IVM0), M975_0127 (A0A1B7IWQ2), M975_0126 (A0A1B7IWQ5)
  2 pyruvate + H(+) = (2S)-2-acetolactate + CO2 [RHEA:25249]
Step 2 of 4: ketol-acid reductoisomerase (NADP(+)) (EC 1.1.1.86); ketol-acid reductoisomerase [NAD(P)(+)] (EC 1.1.1.383). Genes: ilvC (M975_3941, A0A1B7IFU9)
  (2R)-2,3-dihydroxy-3-methylbutanoate + NADP(+) = (2S)-2-acetolactate + NADPH + H(+) [RHEA:22068]
  (2R,3R)-2,3-dihydroxy-3-methylpentanoate + NADP(+) = (S)-2-ethyl-2-hydroxy-3-oxobutanoate + NADPH + H(+) [RHEA:13493]
Step 3 of 4: dihydroxy-acid dehydratase (EC 4.2.1.9). Genes: M975_3132 (A0A1B7IJF7)
  (2R)-2,3-dihydroxy-3-methylbutanoate = 3-methyl-2-oxobutanoate + H2O [RHEA:24809]
Step 3 of 4: dihydroxy-acid dehydratase (EC 4.2.1.9). Genes: ilvD (M975_3938, A0A1B7IFS7)
  (2R,3R)-2,3-dihydroxy-3-methylpentanoate = (S)-3-methyl-2-oxopentanoate + H2O [RHEA:27694]
  (2R)-2,3-dihydroxy-3-methylbutanoate = 3-methyl-2-oxobutanoate + H2O [RHEA:24809]
Step 4 of 4: branched-chain-amino-acid transaminase (EC 2.6.1.42). Genes: ilvE (M975_3937, A0A1B7IFW6)
  L-valine + 2-oxoglutarate = 3-methyl-2-oxobutanoate + L-glutamate [RHEA:24813]
  L-isoleucine + 2-oxoglutarate = (S)-3-methyl-2-oxopentanoate + L-glutamate [RHEA:24801]
  L-leucine + 2-oxoglutarate = 4-methyl-2-oxopentanoate + L-glutamate [RHEA:18321]

Pathway: L-valine biosynthesis (amino-acid biosynthesis) in Buttiauxella brennerae ATCC 51605.
